L-histidine biosynthesis in Pedobacter changchengzhani

Class: Amino-acid biosynthesis. Proteins placed by automatic annotation (unreviewed entries).

Sub-pathway: L-histidine from 5-phospho-alpha-D-ribose 1-diphosphate
Step 1 of 9: ATP phosphoribosyltransferase (EC 2.4.2.17). Genes: hisG (EZJ43_07520, A0A4R5ML86)
  1-(5-phospho-beta-D-ribosyl)-ATP + diphosphate = 5-phospho-alpha-D-ribose 1-diphosphate + ATP [RHEA:18473]
Step 3 of 9: phosphoribosyl-AMP cyclohydrolase (EC 3.5.4.19); phosphoribosyl-ATP diphosphatase (EC 3.6.1.31). Genes: hisI (EZJ43_07485, A0A4R5MKU8)
  1-(5-phospho-beta-D-ribosyl)-5'-AMP + H2O = 1-(5-phospho-beta-D-ribosyl)-5-[(5-phospho-beta-D-ribosylamino)methylideneamino]imidazole-4-carboxamide [RHEA:20049]
  1-(5-phospho-beta-D-ribosyl)-ATP + H2O = 1-(5-phospho-beta-D-ribosyl)-5'-AMP + diphosphate + H(+) [RHEA:22828]
Step 4 of 9: 1-(5-phosphoribosyl)-5-[(5-phosphoribosylamino)methylideneamino]imidazole-4-carboxamide isomerase (EC 5.3.1.16). Genes: hisA (EZJ43_07495, A0A4R5ML57)
  1-(5-phospho-beta-D-ribosyl)-5-[(5-phospho-beta-D-ribosylamino)methylideneamino]imidazole-4-carboxamide = 5-[(5-phospho-1-deoxy-D-ribulos-1-ylimino)methylamino]-1-(5-phospho-beta-D-ribosyl)imidazole-4-carboxamide [RHEA:15469]
Step 5 of 9: imidazole glycerol-phosphate synthase (EC 4.3.2.10). Genes: hisF (EZJ43_07490, A0A4R5MLS9)
  5-[(5-phospho-1-deoxy-D-ribulos-1-ylimino)methylamino]-1-(5-phospho-beta-D-ribosyl)imidazole-4-carboxamide + L-glutamine = D-erythro-1-(imidazol-4-yl)glycerol 3-phosphate + 5-amino-1-(5-phospho-beta-D-ribosyl)imidazole-4-carboxamide + L-glutamate + H(+) [RHEA:24793]
Step 5 of 9: imidazole glycerol-phosphate synthase (EC 4.3.2.10); glutaminase (EC 3.5.1.2). Genes: hisH (EZJ43_07500, A0A4R5MMX6)
  5-[(5-phospho-1-deoxy-D-ribulos-1-ylimino)methylamino]-1-(5-phospho-beta-D-ribosyl)imidazole-4-carboxamide + L-glutamine = D-erythro-1-(imidazol-4-yl)glycerol 3-phosphate + 5-amino-1-(5-phospho-beta-D-ribosyl)imidazole-4-carboxamide + L-glutamate + H(+) [RHEA:24793]
  L-glutamine + H2O = L-glutamate + NH4(+) [RHEA:15889]
Step 6 of 9: imidazoleglycerol-phosphate dehydratase (EC 4.2.1.19); histidinol-phosphatase (EC 3.1.3.15). Genes: hisB (EZJ43_07505, A0A4R5MMJ9)
  D-erythro-1-(imidazol-4-yl)glycerol 3-phosphate = 3-(imidazol-4-yl)-2-oxopropyl phosphate + H2O [RHEA:11040]
  L-histidinol phosphate + H2O = L-histidinol + phosphate [RHEA:14465]
Step 7 of 9: histidinol-phosphate transaminase (EC 2.6.1.9). Genes: hisC (EZJ43_07510, A0A4R5MKZ8)
  L-histidinol phosphate + 2-oxoglutarate = 3-(imidazol-4-yl)-2-oxopropyl phosphate + L-glutamate [RHEA:23744]
Step 9 of 9: histidinol dehydrogenase (EC 1.1.1.23). Genes: hisD (EZJ43_07515, A0A4R5ML17)
  L-histidinol + 2 NAD(+) + H2O = L-histidine + 2 NADH + 3 H(+) [RHEA:20641]
